Terpenoid backbone biosynthesis - Anguilla anguilla (European eel)
KEGG pathway aang00900
Organism: Anguilla anguilla (European eel) (Eukaryotes > Animals > Fishes > other Teleostei)
Genes are placed on KEGG's reference pathway by orthology. The organism may not use every step.
Class: Metabolism > Metabolism of terpenoids and polyketides

C5 isoprenoid biosynthesis, mevalonate pathway (module M00095, complete in this genome)
Step 1: Acetyl-CoA <=> Acetoacetyl-CoA. 2 Acetyl-CoA <=> CoA + Acetoacetyl-CoA (R00238, EC 2.3.1.9). Catalysed by acetyl-CoA C-acetyltransferase: acat2 (118230043), acat1 (118235916).
Step 2: Acetoacetyl-CoA + Acetyl-CoA => (S)-3-Hydroxy-3-methylglutaryl-CoA. (S)-3-Hydroxy-3-methylglutaryl-CoA + CoA <=> Acetyl-CoA + H2O + Acetoacetyl-CoA (R01978, EC 2.3.3.10). Catalysed by hydroxymethylglutaryl-CoA synthase: hmgcs1 (118213155).
Step 3: (S)-3-Hydroxy-3-methylglutaryl-CoA => (R)-Mevalonate. (R)-Mevalonate + CoA + 2 NADP+ <=> (S)-3-Hydroxy-3-methylglutaryl-CoA + 2 NADPH + 2 H+ (R02082, EC 1.1.1.34). Catalysed by hydroxymethylglutaryl-CoA reductase (NADPH): hmgcra (118206679), 118212698.
Step 4: (R)-Mevalonate => (R)-5-Phosphomevalonate. ATP + (R)-Mevalonate <=> ADP + (R)-5-Phosphomevalonate (R02245, EC 2.7.1.36). Catalysed by mevalonate kinase: mvk (118237215).
Step 5: (R)-5-Phosphomevalonate => (R)-5-Diphosphomevalonate. ATP + (R)-5-Phosphomevalonate <=> ADP + (R)-5-Diphosphomevalonate (R03245, EC 2.7.4.2). Catalysed by phosphomevalonate kinase: pmvk (118223478).
Step 6: (R)-5-Diphosphomevalonate => Isopentenyl diphosphate. ATP + (R)-5-Diphosphomevalonate <=> ADP + Orthophosphate + Isopentenyl diphosphate + CO2 (R01121, EC 4.1.1.33). Catalysed by diphosphomevalonate decarboxylase: mvda (118215394).
Step 7: Isopentenyl diphosphate <=> Dimethylallyl diphosphate (R01123, EC 5.3.3.2). Catalysed by isopentenyl-diphosphate Delta-isomerase: idi1 (118226475).

C10-C20 isoprenoid biosynthesis, non-plant eukaryotes (module M00367, complete in this genome)
Step 1: Dimethylallyl diphosphate + Isopentenyl diphosphate => Geranyl diphosphate. Dimethylallyl diphosphate + Isopentenyl diphosphate <=> Diphosphate + Geranyl diphosphate (R01658, EC 2.5.1.1). Catalysed by farnesyl diphosphate synthase: fdps (118236550); geranylgeranyl diphosphate synthase, type III: ggps1 (118218180).
Step 2: Geranyl diphosphate + Isopentenyl diphosphate => trans,trans-Farnesyl diphosphate. Geranyl diphosphate + Isopentenyl diphosphate <=> Diphosphate + trans,trans-Farnesyl diphosphate (R02003, EC 2.5.1.10). Catalysed by farnesyl diphosphate synthase: fdps; geranylgeranyl diphosphate synthase, type III: ggps1.
Step 3: trans,trans-Farnesyl diphosphate + Isopentenyl diphosphate => Geranylgeranyl diphosphate. trans,trans-Farnesyl diphosphate + Isopentenyl diphosphate <=> Diphosphate + Geranylgeranyl diphosphate (R02061, EC 2.5.1.29). Catalysed by geranylgeranyl diphosphate synthase, type III: ggps1.

Further reactions
- trans,trans-Farnesyl diphosphate => ditrans,polycis-Polyprenyl diphosphate. trans,trans-Farnesyl diphosphate + n Isopentenyl diphosphate <=> ditrans,polycis-Polyprenyl diphosphate + n Diphosphate (R05556, EC 2.5.1.87). Catalysed by ditrans,polycis-polyprenyl diphosphate synthase: dhdds (118206594); dehydrodolichyl diphosphate syntase complex subunit NUS1: nus1 (118230523).
- trans,trans-Farnesyl diphosphate => all-trans-Decaprenyl diphosphate. trans,trans-Farnesyl diphosphate + 7 Isopentenyl diphosphate <=> all-trans-Decaprenyl diphosphate + 7 Diphosphate (R09249, EC 2.5.1.91). Catalysed by decaprenyl-diphosphate synthase subunit 1: pdss1 (118234167).
- trans,trans-Farnesyl diphosphate => S-Farnesyl protein. trans,trans-Farnesyl diphosphate + Protein-cysteine <=> S-Farnesyl protein + Diphosphate (R09844, EC 2.5.1.58). Catalysed by protein farnesyltransferase subunit beta: 118207535, fntb (118229681); protein farnesyltransferase/geranylgeranyltransferase type-1 subunit alpha: fnta (118209717).
- S-Farnesyl protein => Protein C-terminal S-farnesyl-L-cysteine. S-Farnesyl protein + H2O <=> Protein C-terminal S-farnesyl-L-cysteine + Peptide (R09845, EC 3.4.24.84). Catalysed by STE24 endopeptidase: zmpste24 (118213466); intramembrane prenyl-peptidase: 118222157.
- Protein C-terminal S-farnesyl-L-cysteine => Protein C-terminal S-farnesyl-L-cysteine methyl ester. S-Adenosyl-L-methionine + Protein C-terminal S-farnesyl-L-cysteine <=> S-Adenosyl-L-homocysteine + Protein C-terminal S-farnesyl-L-cysteine methyl ester (R04496, EC 2.1.1.100). Catalysed by protein-S-isoprenylcysteine O-methyltransferase: icmt (118207805), 118211252.
- Farnesylcysteine => 2-trans,6-trans-Farnesal. Farnesylcysteine + Oxygen + H2O <=> 2-trans,6-trans-Farnesal + L-Cysteine + Hydrogen peroxide (R09562, EC 1.8.3.5, 1.8.3.6). Catalysed by prenylcysteine oxidase / farnesylcysteine lyase: pcyox1 (118212864).

Modules complete in this genome
- C10-C20 isoprenoid biosynthesis, non-plant eukaryotes (M00367)
- C5 isoprenoid biosynthesis, mevalonate pathway (M00095)
